Terpenoid backbone biosynthesis in Proteus vulgaris NCTC13145
Subsystem of AGORA2 Proteus vulgaris NCTC13145, a genome-scale metabolic model of Proteus vulgaris NCTC13145, version 2.01. It holds 15 reactions and 10 genes.
Reactions are grouped by the subsystem they have in other AGORA2 strains.

1. 1-deoxy-D-xylulose 5-phosphate synthase (DXPS), EC 4.1.3.37
   Glyceraldehyde 3-phosphate + H+ + Pyruvate => CO2 + 1-deoxy-D-xylulose 5-phosphate  (cytoplasm)
   Genes: Proteus_vulgaris_NCTC13145__.RAST.CDS.2540

2. 1-deoxy-D-xylulose reductoisomerase, reversible (DXPRIr), EC 1.1.1.267
   1-deoxy-D-xylulose 5-phosphate + H+ + NADPH <=> 2-C-methyl-D-erythritol 4-phosphate + NADP+  (cytoplasm)
   Genes: Proteus_vulgaris_NCTC13145__.RAST.CDS.978

3. 2-C-methyl-D-erythritol 4-phosphate cytidylyltransferase (MEPCT), EC 2.7.7.60
   2-C-methyl-D-erythritol 4-phosphate + CTP + H+ => 4-(cytidine 5-diphospho)-2-C-methyl-D-erythritol + Diphosphate  (cytoplasm)
   Genes: Proteus_vulgaris_NCTC13145__.RAST.CDS.926

4. 4-(cytidine 5-diphospho)-2-C-methyl-D-erythritol kinase (CDPMEK), EC 2.7.1.148
   4-(cytidine 5-diphospho)-2-C-methyl-D-erythritol + ATP => 2-phospho-4-(cytidine 5-diphospho)-2-C-methyl-D-erythritol + ADP + H+  (cytoplasm)
   Genes: Proteus_vulgaris_NCTC13145__.RAST.CDS.3605

5. 2-C-methyl-D-erythritol 2,4-cyclodiphosphate synthase (MECDPS), EC 4.6.1.12
   2-phospho-4-(cytidine 5-diphospho)-2-C-methyl-D-erythritol => 2-C-methyl-D-erythritol 2,4-cyclodiphosphate + CMP  (cytoplasm)
   Genes: Proteus_vulgaris_NCTC13145__.RAST.CDS.925

6. 2C-methyl-D-erythritol 2,4 cyclodiphosphate dehydratase (MECDPDH2), EC 1.17.7.1
   2-C-methyl-D-erythritol 2,4-cyclodiphosphate + NADH => 1-hydroxy-2-methyl-2-(E)-butenyl 4-diphosphate + H2O + NAD+  (cytoplasm)
   Genes: Proteus_vulgaris_NCTC13145__.RAST.CDS.518

7. 1-hydroxy-2-methyl-2-(E)-butenyl 4-diphosphate reductase (dmpp) (DMPPS), EC 1.17.1.2
   1-hydroxy-2-methyl-2-(E)-butenyl 4-diphosphate + H+ + NADH => Dimethylallyl diphosphate + H2O + NAD+  (cytoplasm)
   Genes: Proteus_vulgaris_NCTC13145__.RAST.CDS.2470

8. 4-hydroxy-3-methylbut-2-enyl diphosphate reductase (NADP), reversible (DMPPS2r), EC 1.17.1.2
   1-hydroxy-2-methyl-2-(E)-butenyl 4-diphosphate + H+ + NADPH <=> Dimethylallyl diphosphate + H2O + NADP+  (cytoplasm)
   Genes: Proteus_vulgaris_NCTC13145__.RAST.CDS.2470

9. 1-hydroxy-2-methyl-2-(E)-butenyl 4-diphosphate reductase (ipdp) (IPDPS), EC 1.17.1.2
   1-hydroxy-2-methyl-2-(E)-butenyl 4-diphosphate + H+ + NADH => H2O + Isopentenyl diphosphate + NAD+  (cytoplasm)
   Genes: Proteus_vulgaris_NCTC13145__.RAST.CDS.2470

10. geranylgeranyltranstransferase (GGTT), EC 2.5.1.81
   2-trans,6-trans,10-trans-geranylgeranyl diphosphate(3-) + Isopentenyl diphosphate => all-trans-Pentaprenyl diphosphate + Diphosphate  (cytoplasm)
   Genes: Proteus_vulgaris_NCTC13145__.RAST.CDS.2049 or Proteus_vulgaris_NCTC13145__.RAST.CDS.2050

11. trans-pentaprenyltranstransferase (PPTT), EC 2.5.1.90
   Isopentenyl diphosphate + all-trans-Pentaprenyl diphosphate => all-trans-Hexaprenyl diphosphate + Diphosphate  (cytoplasm)
   Genes: Proteus_vulgaris_NCTC13145__.RAST.CDS.2049 or Proteus_vulgaris_NCTC13145__.RAST.CDS.2050

12. trans-hexaprenyltranstransferase (HEXTT), EC 2.5.1.30
   all-trans-Hexaprenyl diphosphate + Isopentenyl diphosphate => all-trans-Heptaprenyl diphosphate + Diphosphate  (cytoplasm)
   Genes: Proteus_vulgaris_NCTC13145__.RAST.CDS.2050 or Proteus_vulgaris_NCTC13145__.RAST.CDS.2049

13. all-trans-Heptaprenyltransferase (HETT), EC 2.5.1.90
   all-trans-Heptaprenyl diphosphate + Isopentenyl diphosphate => all-trans-Octaprenyl diphosphate + Diphosphate  (cytoplasm)
   Genes: Proteus_vulgaris_NCTC13145__.RAST.CDS.2050 or Proteus_vulgaris_NCTC13145__.RAST.CDS.2049

14. isopentenyl-diphosphateNAD(P)+ oxidoreductase (IPDPS2), EC 1.17.1.2
   1-hydroxy-2-methyl-2-(E)-butenyl 4-diphosphate + H+ + NADPH => H2O + Isopentenyl diphosphate + NADP+  (cytoplasm)
   Genes: Proteus_vulgaris_NCTC13145__.RAST.CDS.2470

15. solanesyl-diphosphate:4-hydroxybenzoate nonaprenyltransferase (SDPNPT)
   4-hydroxybenzoate + all-trans-Nonaprenyl diphosphate; solanesyl diphosphate <=> Nonaprenyl-4-hydroxybenzoate + Diphosphate  (cytoplasm)
   Genes: Proteus_vulgaris_NCTC13145__.RAST.CDS.1352

Genes: Proteus_vulgaris_NCTC13145__.RAST.CDS.3605, Proteus_vulgaris_NCTC13145__.RAST.CDS.2470, Proteus_vulgaris_NCTC13145__.RAST.CDS.978, Proteus_vulgaris_NCTC13145__.RAST.CDS.2540, Proteus_vulgaris_NCTC13145__.RAST.CDS.2049, Proteus_vulgaris_NCTC13145__.RAST.CDS.2050, Proteus_vulgaris_NCTC13145__.RAST.CDS.518, Proteus_vulgaris_NCTC13145__.RAST.CDS.925, Proteus_vulgaris_NCTC13145__.RAST.CDS.926, Proteus_vulgaris_NCTC13145__.RAST.CDS.1352